A KEGG organism pathway
Organism: Subdoligranulum variabile (Prokaryotes > Bacteria > Clostridia > Subdoligranulum)
Projected from a reference pathway through KEGG orthologs, so not all of it need apply to this organism.

## Genes
  NQ490_14005: DNA-directed RNA polymerase subunit beta [K03043; EC 2.7.7.6]
  rpoC (NQ490_14010): DNA-directed RNA polymerase subunit beta' [K03046; EC 2.7.7.6]
  NQ490_02570: DNA-directed RNA polymerase subunit alpha [K03040; EC 2.7.7.6]

The pathway described above: RNA polymerase - Subdoligranulum variabile
KEGG pathway svj03020
Class: Genetic Information Processing > Transcription
